Pentose and glucuronate interconversions - Candidatus Nitrospira kreftii
KEGG pathway nkf00040
Organism: Candidatus Nitrospira kreftii (Prokaryotes > Bacteria > Nitrospirota > Nitrospira)
The steps and any description are KEGG's general ones. This genome's genes are matched to them by orthology.
Class: Metabolism > Carbohydrate metabolism

Reactions:
- UDP-glucose <=> UDP-glucuronate. UDP-glucose + H2O + 2 NAD+ <=> UDP-glucuronate + 2 NADH + 2 H+ (R00286, EC 1.1.1.22). Catalysed by UDPglucose 6-dehydrogenase: Nkreftii_000696.
- D-Glucose 1-phosphate => UDP-glucose. UTP + D-Glucose 1-phosphate <=> Diphosphate + UDP-glucose (R00289, EC 2.7.7.9). Catalysed by UTP--glucose-1-phosphate uridylyltransferase: Nkreftii_001195.
- D-Ribulose 5-phosphate <=> D-Xylulose 5-phosphate (R01529, EC 5.1.3.1). Catalysed by ribulose-phosphate 3-epimerase: Nkreftii_003605.
- D-Ribulose 1-phosphate <=> Glycerone phosphate + Glycolaldehyde (R12696, EC 4.1.2.17). Catalysed by L-fuculose-phosphate aldolase: Nkreftii_003692.
